Siroheme biosynthesis in Methylomusa anaerophila

Class: Porphyrin-containing compound metabolism. Proteins placed by automatic annotation (unreviewed entries).

Sub-pathway: sirohydrochlorin from precorrin-2
Step 1 of 1: precorrin-2 dehydrogenase (EC 1.3.1.76). Genes: cysG (MAMMFC1_00905, A0A348AGQ9)
  precorrin-2 + NAD(+) = sirohydrochlorin + NADH + 2 H(+) [RHEA:15613]
